Organism: Candidatus Moduliflexus flocculans. Proteins placed by automatic annotation (unreviewed entries).

Other members. Genes: U14_02424 (A0A081BLB6)

Pathway: acetoin degradation (ketone degradation) in Candidatus Moduliflexus flocculans.
